L-proline biosynthesis in Marininema mesophilum

Class: Amino-acid biosynthesis. Proteins placed by automatic annotation (unreviewed entries).

Sub-pathway: L-glutamate 5-semialdehyde from L-glutamate
Step 1 of 2: glutamate 5-kinase (EC 2.7.2.11). Genes: proB (SAMN05444487_102218, A0A1H2SHG1)
  L-glutamate + ATP = L-glutamyl 5-phosphate + ADP [RHEA:14877]
Step 2 of 2: glutamate-5-semialdehyde dehydrogenase (EC 1.2.1.41). Genes: proA (SAMN05444487_102219, A0A1H2SHP6)
  L-glutamate 5-semialdehyde + phosphate + NADP(+) = L-glutamyl 5-phosphate + NADPH + H(+) [RHEA:19541]

Sub-pathway: L-glutamate 5-semialdehyde from L-ornithine
Step 1 of 1: ornithine aminotransferase (EC 2.6.1.13). Genes: rocD (SAMN05444487_108133, A0A1H2Y1G2)
  a 2-oxocarboxylate + L-ornithine = L-glutamate 5-semialdehyde + an L-alpha-amino acid [RHEA:13877]

Sub-pathway: L-proline from L-glutamate 5-semialdehyde
Step 1 of 1: pyrroline-5-carboxylate reductase (EC 1.5.1.2). Genes: proC (SAMN05444487_106119, A0A1H2WFP2)
  L-proline + NAD(+) = (S)-1-pyrroline-5-carboxylate + NADH + 2 H(+) [RHEA:14105]
  L-proline + NADP(+) = (S)-1-pyrroline-5-carboxylate + NADPH + 2 H(+) [RHEA:14109]
Step 1 of 1: pyrroline-5-carboxylate reductase (EC 1.5.1.2). Genes: proC (SAMN05444487_108135, A0A1H2Y2T7)
  L-proline + NADP(+) = (S)-1-pyrroline-5-carboxylate + NADPH + 2 H(+) [RHEA:14109]
  L-proline + NAD(+) = (S)-1-pyrroline-5-carboxylate + NADH + 2 H(+) [RHEA:14105]
